Organism: [Pasteurella] mairii. Proteins placed by automatic annotation (unreviewed entries).

Sub-pathway: 3-deoxy-D-manno-octulosonate from D-ribulose 5-phosphate
Step 2 of 3: 3-deoxy-8-phosphooctulonate synthase (EC 2.5.1.55). Genes: kdsA (NCTC10699_01078, A0A379B5X0)
  D-arabinose 5-phosphate + phosphoenolpyruvate + H2O = 3-deoxy-alpha-D-manno-2-octulosonate-8-phosphate + phosphate [RHEA:14053]

Pathway: 3-deoxy-D-manno-octulosonate biosynthesis (carbohydrate biosynthesis) in [Pasteurella] mairii.
